Upstream protein: Aicda
Organism: Mus musculus (translated from human by orthology)
Modification: phosphorylation
Evidence: text mining, prediction, high-throughput screens or automatic expansion of pathway diagrams; not curated as such by hand; the effect may be indirect
Protein name: Single-stranded DNA cytosine deaminase

Proteins and sites reported downstream:
Aicda: Ser38 [Sparser; PMID 23181381, 24282540]